# Multi-process regulation > Programmed Cell Death (PCD) system > PCD suppressor (BON)

Organism: Lonicera japonica
Source: MapMan bin assignment (PLAZA 5.0)

Genes assigned to this bin (5):
- Lj9A676T58
- Lj9A487T48
- Lj7C484G3
- Lj5A87G66
- Lj7A484T31

Identifier: 27.2.5
Parent bin: Multi-process regulation > Programmed Cell Death (PCD) system
